Pathway: Various types of N-glycan biosynthesis - Neurospora crassa
KEGG pathway ncr00513
Organism: Neurospora crassa (Eukaryotes > Fungi > Ascomycetes > Sordariomycetes)
Genes are placed on KEGG's reference pathway by orthology. The organism may not use every step.
Class: Metabolism > Glycan biosynthesis and metabolism

N-glycan biosynthesis, high-mannose type (module M00074, partly present)
Step 1: (Glc)2 (GlcNAc)2 (Man)9 (Asn)1 => (Glc)1 (GlcNAc)2 (Man)9 (Asn)1. H2O + G00171 <=> D-Glucose + G00010 (R05980, EC 3.2.1.207). Catalysed by mannosyl-oligosaccharide alpha-1,3-glucosidase: gh31-2 (NCU04203).
Step 2: (Glc)1 (GlcNAc)2 (Man)9 (Asn)1 => (GlcNAc)2 (Man)9 (Asn)1. H2O + G00010 <=> D-Glucose + G00011 (R05981, EC 3.2.1.207). Catalysed by mannosyl-oligosaccharide alpha-1,3-glucosidase: gh31-2.
Step 3: (GlcNAc)2 (Man)9 (Asn)1 => (GlcNAc)2 (Man)8 (Asn)1. H2O + G00011 <=> D-Mannose + G10694 (R06722, EC 3.2.1.209). Catalysed by endoplasmic reticulum Man9GlcNAc2 1,2-alpha-mannosidase: gh47-1 (NCU02778).
Step 4: (GlcNAc)2 (Man)8 (Asn)1 => (GlcNAc)2 (Man)5 (Asn)1. G10694 + 3 H2O <=> G00012 + 3 D-Mannose (R12479, EC 3.2.1.113). Catalysed by mannosyl-oligosaccharide alpha-1,2-mannosidase: gh47-3 (NCU01059), gh47-6 (NCU02235), gh47-2 (NCU03134), gh47-4 (NCU05836), gh47-5 (NCU07067), gh47-8 (NCU09028).
Step 5: (GlcNAc)2 (Man)5 (Asn)1 => (GlcNAc)2 (Man)9 (Asn)1. GDP-D-mannose + G10694 <=> GDP + G01813 (R08599, EC 2.4.1.232). Catalysed by alpha 1,6-mannosyltransferase: och-1 (NCU00609).

Further reactions
  (Glc)3 (GlcNAc)2 (Man)9 (PP-Dol)1 + Protein asparagine => Dolichyl diphosphate + (Glc)3 (GlcNAc)2 (Man)9 (Asn)1. Protein asparagine + G00008 <=> Dolichyl diphosphate + G00009 (R05976, EC 2.4.99.18). Catalysed by dolichyl-diphosphooligosaccharide---protein glycosyltransferase subunit 4: NCU01794; dolichyl-diphosphooligosaccharide---protein glycosyltransferase: ti (NCU10497); dolichyl-diphosphooligosaccharide---protein glycosyltransferase subunit 1 (ribophorin I): NCU02541; dolichyl-diphosphooligosaccharide---protein glycosyltransferase subunit 2 (ribophorin II): NCU11248; dolichyl-diphosphooligosaccharide---protein glycosyltransferase subunit DAD1/OST2: NCU09216; dolichyl-diphosphooligosaccharide---protein glycosyltransferase subunit 3/6: NCU03995; dolichyl-diphosphooligosaccharide---protein glycosyltransferase subunit DDOST/WBP1: NCU00669.
  UDP-N-acetyl-D-glucosamine + N-Acetyl-D-glucosaminyldiphosphodolichol <=> UDP + N,N'-Chitobiosyldiphosphodolichol (R05970, EC 2.4.1.141). Catalysed by beta-1,4-N-acetylglucosaminyltransferase: NCU03344.
  GDP-D-mannose + N,N'-Chitobiosyldiphosphodolichol <=> GDP + G00003 (R05972, EC 2.4.1.142). Catalysed by beta-1,4-mannosyltransferase: NCU07261.
  GDP-D-mannose + G00003 <=> GDP + G00004 (R05973, EC 2.4.1.132). Catalysed by alpha-1,3/alpha-1,6-mannosyltransferase: cot-5 (NCU03503).
  G00005 + GDP-D-mannose <=> G10526 + GDP (R06127, EC 2.4.1.131). Catalysed by alpha-1,2-mannosyltransferase: NCU06779.
  G10526 + GDP-D-mannose <=> G00006 + GDP (R06128, EC 2.4.1.131). Catalysed by alpha-1,2-mannosyltransferase: NCU06779.
  GDP-D-mannose + G00004 <=> GDP + G00005 (R06238, EC 2.4.1.257). Catalysed by alpha-1,3/alpha-1,6-mannosyltransferase: cot-5.
  Dolichyl phosphate D-mannose + G00006 <=> Dolichyl phosphate + G10595 (R06258, EC 2.4.1.258). Catalysed by alpha-1,3-mannosyltransferase: NCU06552.
  Dolichyl phosphate D-mannose + G10596 <=> Dolichyl phosphate + G10597 (R06260, EC 2.4.1.260). Catalysed by alpha-1,6-mannosyltransferase: NCU07472.
  Dolichyl phosphate D-mannose + G10597 <=> Dolichyl phosphate + G00007 (R06261, EC 2.4.1.261). Catalysed by alpha-1,2-mannosyltransferase: NCU04454.

Interactions and regulation (reference wiring, genes placed by orthology)
  gh47-1 is linked to gh47-3 group (gh47-3, gh47-6, gh47-2, gh47-4, gh47-5, gh47-8) (relation type not given).

Other genes on the map
  NCU02635: mannan polymerase complexes MNN9 subunit [K05529; EC 2.4.1.232]
  NCU03055: alpha-1,6-mannosyltransferase subunit [K05531; EC 2.4.1.-]
  NCU06762: alpha-1,6-mannosyltransferase subunit [K05532; EC 2.4.1.-]
  NCU08024: mannan polymerase II complex ANP1 subunit [K05533; EC 2.4.1.-]
  NCU04887: hypothetical protein [K05535; EC 2.4.1.-]
  NCU10852: exochitinase [K12373; EC 3.2.1.52]

Modules complete in this genome
  N-glycosylation by oligosaccharyltransferase (M00072)
